Organism: Caballeronia hypogeia. Proteins placed by automatic annotation (unreviewed entries).

Sub-pathway: 5-phospho-alpha-D-ribose 1-diphosphate from D-ribose 5-phosphate (route I)
Step 1 of 1: ribose-phosphate diphosphokinase (EC 2.7.6.1). Genes: prs (AWB79_00253, A0A157Z4G3)
  D-ribose 5-phosphate + ATP = 5-phospho-alpha-D-ribose 1-diphosphate + AMP + H(+) [RHEA:15609]

Sub-pathway: 5-phospho-alpha-D-ribose 1-diphosphate from D-ribose 5-phosphate (route II)
Step 3 of 3: ribose 1,5-bisphosphate phosphokinase (EC 2.7.4.23). Genes: phnN (AWB79_07162, A0A158DJT0)
  alpha-D-ribose 1,5-bisphosphate + ATP = 5-phospho-alpha-D-ribose 1-diphosphate + ADP [RHEA:20109]

Pathway: 5-phospho-alpha-D-ribose 1-diphosphate biosynthesis (metabolic intermediate biosynthesis) in Caballeronia hypogeia.
